Organism: Arabidopsis lyrata
Source: PlantRegMap
Method: promoter scan with the factor's binding motif, no further support

Genes with the motif in their promoter (2715):
311401, 311482, 311624, 311738, 311783, 311805, 311903, 311964, 312054, 312077, 312224, 312271, 312456, 312599, 312791, 313471, 313572, 313612, 313960, 313993, 314093, 314132, 314163, 314242, 314421,
314430, 314605, 314644, 314652, 314703, 314745, 314794, 314800, 314877, 314878, 314880, 314947, 315014, 315086, 315087, 315222, 315468, 315925, 315984, 316070, 316612, 316805, 316871, 316941, 317081,
317083, 317466, 317521, 317684, 317726, 317898, 317904, 317922, 317971, 318449, 318458, 318477, 318499, 318572, 318671, 318682, 318717, 318745, 318850, 319024, 319144, 319176, 319227, 319456, 319567,
319672, 319858, 319882, 320007, 320270, 320426, 320472, 320571, 320603, 320719, 320744, 320838, 321151, 321210, 321237, 321364, 321477, 321523, 321648, 321778, 321816, 322277, 322284, 322499, 322539,
322676, 322690, 323079, 323209, 323329, 323438, 323545, 323669, 323685, 323833, 323856, 324005, 324032, 324296, 324508, 324562, 324780, 324794, 324871, 324883, 325150, 325255, 325507, 325654, 325730,
325778, 326143, 326200, 326242, 326334, 326521, 326545, 326587, 326734, 326918, 326979, 327070, 327351, 327396, 327414, 327784, 327908, 328000, 328030, 328078, 328116, 328224, 328304, 328525, 328538,
328615, 329048, 329281, 329320, 329352, 329577, 329610, 329623, 329832, 329973, 330218, 330382, 330455, 330612, 330665, 330877, 330904, 330931, 330989, 331131, 331179, 331183, 331285, 331373, 331457,
331550, 331566, 331706, 331707, 331780, 331859, 332328, 332533, 332577, 332599, 332873, 332990, 333044, 333169, 333172, 333309, 333379, 333388, 333392, 333412, 333419, 333453, 333513, 333714, 333922,
333980, 334363, 334438, 334563, 334850, 334901, 335233, 335550, 335856, 336448, 336490, 336527, 336605, 336806, 336820, 336890, 336915, 336969, 336994, 337067, 337098, 337131, 337325, 337332, 337343,
337498, 337754, 337771, 337783, 337885, 337888, 337911, 338073, 338295, 338388, 338397, 338567, 338604, 338633, 338701, 338769, 339039, 339237, 339408, 339433, 339633, 339695, 339748, 339915, 340237,
340294, 340457, 340552, 340677, 340813, 341138, 341389, 341554, 341755, 341841, 341904, 341959, 341983, 342182, 342300, 342328, 342410, 342623, 342684, 342698, 342735, 342829, 342844, 343018, 343200,
343209, 343256, 343407, 343665, 343684, 343774, 343887, 343972, 344088, 344110, 344210, 344248, 344288, 344308, 344395, 344590, 344955, 345328, 345468, 345677, 346227, 346283, 346725, 346899, 346926,
347008, 347077, 347201, 347325, 347386, 347431, 347510, 347512, 347584, 347611, 347836, 348075, 348107, 348399, 348401, 348800, 348825, 349113, 349389, 349401, 349470, 349471, 349529, 349579, 349589,
350029, 350063, 350135, 350146, 350216, 350245, 350625, 350903, 350938, 351250, 351372, 351375, 351449, 351631, 351855, 351968, 352016, 352052, 352092, 352320, 352353, 352535, 352843, 353102, 353278,
353527, 353562, 353623, 353690, 353917, 354188, 354767, 354795, 355042, 355070, 355089, 355133, 355180, 355262, 355279, 355334, 355758, 355832, 356106, 356177, 356397, 356527, 356657, 357347, 357390,
357414, 357521, 357817, 358009, 358079, 358227, 358300, 358356, 358506, 358655, 358717, 358770, 358858, 359010, 359114, 359121, 359123, 359201, 359258, 359263, 359313, 359346, 359639, 359650, 359733,
359756, 359775, 470049, 470074, 470152, 470171, 470240, 470259, 470343, 470362, 470379, 470476, 470491, 470513, 470522, 470535, 470588, 470600, 470604, 470653, 470704, 470736, 470745, 470760, 470774,
470891, 470915, 470916, 470959, 470999, 471010, 471047, 471048, 471060, 471107, 471112, 471202, 471225, 471257, 471300, 471301, 471306, 471318, 471331, 471348, 471447, 471475, 471551, 471616, 471623,
471687, 471694, 471709, 471721, 471749, 471920, 471960, 471968, 471977, 472002, 472055, 472098, 472127, 472130, 472173, 472220, 472235, 472249, 472258, 472333, 472374, 472405, 472420, 472513, 472551,
472563, 472576, 472587, 472592, 472616, 472628, 472633, 472658, 472672, 472704, 472752, 472771, 472786, 472789, 472808, 472892, 472912, 472914, 472946, 472990, 472995, 473024, 473063, 473199, 473372,
473402, 473436, 473486, 473563, 473564, 473589, 473615, 473635, 473665, 473756, 473785, 473796, 473850, 473860, 473867, 473876, 473882, 473884, 473916, 473956, 474020, 474021, 474058, 474065, 474084,
474123, 474136, 474162, 474193, 474215, 474241, 474332, 474402, 474420, 474427, 474557, 474562, 474570, 474585, 474725, 474768, 474772, 474774, 474777, 474797, 474815, 474828, 474829, 474855, 475008,
475075, 475086, 475088, 475208, 475246, 475327, 475354, 475391, 475425, 475455, 475499, 475503, 475660, 475696, 475707, 475737, 475744, 475759, 475782, 475803, 475808, 475826, 475863, 475877, 475882,
475942, 476163, 476195, 476197, 476307, 476312, 476336, 476512, 476515, 476542, 476548, 476572, 476604, 476613, 476614, 476651, 476679, 476725, 476794, 476812, 476817, 476843, 476868, 476875, 476912,
476923, 476938, 476958, 476976, 477027, 477087, 477163, 477180, 477224, 477308, 477318, 477351, 477352, 477353, 477396, 477400, 477411, 477436, 477467, 477495, 477533, 477575, 477673, 477696, 477747,
477778, 477783, 477790, 477918, 477923, 477936, 477964, 478001, 478015, 478041, 478055, 478100, 478103, 478122, 478124, 478149, 478155, 478161, 478185, 478188, 478195, 478268, 478281, 478282, 478298,
478391, 478407, 478464, 478465, 478491, 478579, 478619, 478695, 478696, 478722, 478737, 478757, 478776, 478777, 478787, 478815, 478817, 478869, 478948, 478970, 478978, 479003, 479064, 479081, 479116,
479138, 479167, 479168, 479193, 479261, 479266, 479281, 479304, 479308, 479362, 479372, 479415, 479457, 479481, 479518, 479524, 479641, 479675, 479691, 479703, 479732, 479759, 479795, 479804, 479810,
479845, 479847, 479864, 479890, 479893, 479958, 479971, 479998, 480001, 480040, 480077, 480193, 480239, 480422, 480470, 480572, 480599, 480636, 480637, 480711, 480755, 480837, 480853, 480895, 480926,
480956, 481060, 481062, 481097, 481108, 481194, 481209, 481235, 481239, 481262, 481273, 481294, 481407, 481427, 481450, 481547, 481556, 481573, 481579, 481592, 481593, 481629, 481634, 481646, 481669,
481693, 481720, 481721, 481820, 481856, 481861, 481903, 481926, 481927, 481945, 481983, 481999, 482004, 482026, 482042, 482047, 482141, 482164, 482175, 482233, 482244, 482304, 482339, 482362, 482364,
482479, 482492, 482537, 482550, 482585, 482633, 482642, 482670, 482673, 482740, 482768, 482783, 482793, 482913, 482920, 482946, 482950, 482958, 482966, 482996, 483028, 483031, 483135, 483136, 483175,
483178, 483276, 483279, 483346, 483352, 483364, 483371, 483392, 483405, 483410, 483497, 483513, 483567, 483597, 483623, 483675, 483695, 483733, 483759, 483772, 483894, 483934, 484002, 484022, 484026,
484067, 484098, 484183, 484188, 484262, 484283, 484369, 484442, 484472, 484506, 484578, 484603, 484617, 484647, 484655, 484657, 484754, 484824, 484840, 484851, 484870, 484967, 484979, 484989, 485009,
485020, 485055, 485060, 485061, 485079, 485080, 485082, 485103, 485118, 485125, 485127, 485139, 485205, 485206, 485221, 485234, 485314, 485328, 485352, 485366, 485412, 485414, 485438, 485482, 485509,
485593, 485609, 485670, 485781, 485789, 485820, 485968, 486026, 486159, 486171, 486174, 486213, 486264, 486292, 486323, 486408, 486427, 486430, 486463, 486489, 486522, 486548, 486551, 486580, 486581,
486638, 486640, 486718, 486722, 486728, 486743, 486774, 486794, 486818, 486830, 486835, 486853, 486864, 486889, 486909, 486963, 486999, 487046, 487069, 487074, 487167, 487203, 487217, 487223, 487277,
487374, 487420, 487428, 487444, 487451, 487465, 487534, 487597, 487607, 487608, 487619, 487621, 487680, 487805, 487814, 487853, 487887, 487923, 487980, 488004, 488028, 488060, 488073, 488117, 488135,
488169, 488196, 488242, 488375, 488382, 488439, 488480, 488489, 488501, 488557, 488572, 488575, 488617, 488629, 488635, 488655, 488668, 488680, 488687, 488766, 488772, 488819, 488832, 488907, 488975,
488983, 489029, 489037, 489087, 489131, 489170, 489205, 489353, 489440, 489451, 489488, 489493, 489513, 489630, 489724, 489752, 489762, 489783, 489841, 489946, 489963, 490032, 490058, 490075, 490115,
490118, 490156, 490178, 490179, 490205, 490246, 490265, 490313, 490319, 490335, 490371, 490384, 490564, 490609, 490667, 490730, 490739, 490767, 490783, 490882, 490886, 490932, 490970, 490987, 491020,
491024, 491066, 491095, 491124, 491167, 491210, 491262, 491347, 491422, 491439, 491441, 491618, 491623, 491628, 491666, 491757, 491780, 491790, 491792, 491868, 491907, 491956, 491980, 491985, 492019,
492125, 492126, 492129, 492148, 492181, 492193, 492232, 492252, 492327, 492432, 492521, 492557, 492609, 492622, 492664, 492692, 492693, 492722, 492725, 492779, 492815, 492863, 492877, 492888, 493178,
493294, 493316, 493326, 493354, 493357, 493402, 493412, 493420, 493456, 493487, 493491, 493524, 493658, 493746, 493934, 493991, 494051, 494165, 494217, 494259, 494275, 494279, 494293, 494306, 494322,
494358, 494381, 494406, 494475, 494525, 494572, 494579, 494587, 494591, 494600, 494627, 494697, 494731, 494744, 494806, 494807, 494829, 494862, 494865, 494964, 494982, 495015, 495016, 495046, 495052,
495114, 495120, 495170, 495306, 495357, 495379, 495499, 495542, 495585, 495591, 495607, 495662, 495663, 495668, 495669, 495704, 495760, 495780, 495827, 495829, 495834, 495848, 495905, 495935, 495944,
495948, 495958, 495968, 495988, 496095, 496146, 496148, 496212, 496246, 496263, 496290, 496310, 496355, 496371, 496379, 496400, 496412, 496448, 496458, 496480, 496518, 496620, 496643, 496651, 496682,
496683, 496708, 496842, 496850, 496897, 496902, 496920, 496951, 496959, 497051, 497154, 497233, 497275, 497291, 497302, 497318, 497319, 497320, 497332, 497341, 497405, 497429, 497456, 497488, 497545,
497554, 887296, 887358, 887388, 887389, 887411, 887424, 887464, 887504, 887545, 887553, 887565, 887593, 887597, 887624, 887669, 887679, 887716, 887721, 887864, 887923, 887959, 887970, 887971, 888011,
888012, 888198, 888226, 888335, 888342, 888428, 888459, 888531, 888708, 888770, 888834, 888976, 889070, 889110, 889155, 889195, 889287, 889435, 889484, 889656, 889700, 889838, 889986, 890243, 890299,
890303, 890387, 890400, 890445, 890477, 890697, 890715, 890779, 890815, 890843, 890869, 891016, 891029, 891076, 891098, 891152, 891237, 891239, 891274, 891276, 891291, 891309, 891325, 891351, 891448,
891461, 891504, 891516, 891584, 891600, 891892, 891979, 891992, 891996, 892166, 892225, 892283, 892333, 892425, 893002, 893082, 893247, 893404, 893609, 893621, 893698, 893712, 893714, 893725, 893741,
893746, 893755, 893757, 893810, 893830, 894085, 894102, 894206, 894335, 894337, 894413, 894454, 894642, 894647, 894664, 894706, 894732, 894733, 894757, 894848, 894873, 894896, 894929, 894950, 894951,
894996, 895016, 895134, 895135, 895170, 895293, 895363, 895419, 895453, 895473, 895513, 895520, 895535, 895824, 895852, 895873, 895999, 896027, 896030, 896158, 896190, 896230, 896243, 896256, 896306,
896310, 896393, 896454, 896524, 896547, 896571, 896724, 896727, 896755, 896757, 896760, 896764, 896890, 896918, 896925, 896941, 897023, 897037, 897056, 897115, 897167, 897234, 897248, 897250, 897297,
897299, 897351, 897380, 897389, 897419, 897439, 897440, 897577, 897584, 897595, 897832, 897833, 897855, 897986, 898355, 898532, 898581, 898671, 898687, 898689, 898691, 898693, 898856, 899140, 899149,
899154, 899203, 899237, 899295, 899437, 899462, 899499, 899502, 899513, 899564, 899620, 899663, 899689, 899715, 899744, 899782, 899789, 899881, 899940, 900070, 900118, 900119, 900126, 900212, 900218,
900219, 900224, 900245, 900246, 900301, 900317, 900320, 900450, 900464, 900473, 900503, 900505, 900541, 900542, 900612, 900701, 900805, 900866, 901082, 901095, 901208, 901220, 901342, 901436, 901492,
901551, 901621, 901651, 901661, 901732, 901845, 901922, 901967, 901971, 902111, 902223, 902224, 902574, 902591, 902937, 903003, 903004, 903064, 903592, 903709, 903963, 904058, 904095, 904152, 904398,
904550, 904694, 904725, 905122, 905293, 905297, 905516, 905518, 905519, 905521, 905526, 905564, 905580, 905617, 905663, 905722, 905724, 905735, 905784, 905917, 905988, 905989, 906015, 906028, 906053,
906143, 906152, 906155, 906174, 906183, 906209, 906233, 906268, 906285, 906361, 906372, 906399, 906436, 906481, 906621, 906648, 906746, 906782, 906841, 906859, 906915, 906917, 906919, 907102, 907155,
907172, 907180, 907271, 907276, 907425, 907442, 907487, 907524, 907564, 907594, 907595, 907637, 907670, 907713, 907764, 907781, 907782, 907825, 907898, 907926, 908026, 908051, 908054, 908083, 908084,
908129, 908145, 908151, 908179, 908213, 908255, 908422, 908424, 908501, 908604, 908810, 908904, 909249, 909279, 909351, 909468, 909840, 910096, 910099, 910203, 910228, 910280, 910369, 910512, 910662,
910830, 910864, 910982, 910991, 911120, 911203, 911461, 911526, 911640, 911832, 911939, 911943, 912079, 912287, 912305, 912447, 912506, 912583, 912699, 912713, 912736, 912828, 912837, 912905, 913003,
913044, 913068, 913085, 913127, 913131, 913145, 913205, 913232, 913240, 913256, 913383, 913384, 913410, 913424, 913472, 913483, 913534, 913598, 913604, 913634, 913642, 913701, 913773, 913849, 913908,
913909, 913932, 913935, 913997, 914056, 914090, 914109, 914215, 914248, 914269, 914383, 914558, 914583, 914712, 914789, 914863, 914878, 914920, 914932, 914939, 915023, 915038, 915059, 915087, 915091,
915117, 915141, 915237, 915326, 915342, 915411, 915416, 915590, 915598, 915612, 915685, 915734, 915743, 915745, 915747, 915748, 915759, 915760, 915761, 915763, 915764, 915788, 915793, 915870, 915876,
915877, 915897, 915946, 915958, 915959, 915993, 916008, 916017, 916025, 916072, 916127, 916163, 916182, 916187, 916200, 916238, 916250, 916255, 916259, 916260, 916294, 916352, 916489, 916527, 916555,
916613, 916639, 916746, 916896, 916924, 917024, 917063, 917111, 917136, 917192, 917300, 917410, 917423, 917424, 917551, 917565, 917571, 917590, 917652, 917744, 917747, 917959, 918087, 918088, 918479,
918532, 918615, 918621, 918667, 918672, 918686, 918742, 918788, 918819, 918832, 918995, 919055, 919108, 919111, 919112, 919141, 919143, 919222, 919223, 919270, 919315, 919343, 919355, 919381, 919385,
919411, 919466, 919476, 919477, 919615, 919661, 919679, 919693, 919704, 919738, 919762, 919773, 919815, 919819, 919830, 919859, 919933, 919969, 920018, 920022, 920074, 920108, 920157, 920218, 920273,
920374, 920393, 920406, 920473, 920522, 920544, 920561, 920564, 920711, 920737, 920751, 920833, 920844, 921003, 921026, 921128, 921165, 921207, 921263, 921272, 921353, 921354, 921362, 921363, 921398,
921474, 921494, 921530, 921620, 921674, 921679, 921729, 921786, 921807, 921847, 921894, 921905, 922016, 922056, 922116, 922126, 922187, 922190, 922226, 922228, 922237, 922251, 922269, 922275, 922318,
922355, 922369, 922379, 922444, 922541, 922568, 922577, 922594, 922625, 922640, 922661, 922673, 922723, 922725, 922773, 922876, 922942, 922958, 922976, 922983, 922984, 923021, 923024, 923062, 923079,
923085, 923090, 923116, 923125, 923147, 923281, 923317, 923356, 923366, 923386, 923394, 923403, 923418, 923453, 923468, 923494, 923506, 923533, 923551, 923557, 923596, 923609, 923612, 923635, 923669,
923686, 923688, 923726, 923746, 923752, 923753, 923758, 923776, 923779, 923825, 923876, 923881, 923884, 923962, 924017, 924043, 924047, 924077, 924078, 924098, 924123, 924129, 924153, 924157, 924173,
924174, 924267, 924272, 924340, 924399, 924414, 924442, 924459, 924517, 924530, 924531, 924663, 924708, 924726, 924847, 924919, 925007, 925046, 925144, 925192, 925196, 925253, 925254, 925256, 925267,
925269, 925310, 925338, 925396, 925505, 925597, 925613, 925615, 925651, 925670, 925745, 925751, 925780, 925788, 925833, 925857, 925866, 925925, 925932, 925980, 925981, 925995, 926011, 926058, 926059,
926155, 926183, 926279, 926294, 926306, 926321, 926322, 926394, 926502, 926503, 926504, 926546, 926580, 926612, 926656, 926663, 926700, 926704, 926705, 926710, 926836, 926936, 926945, 926950, 926962,
927009, 927052, 927077, 927086, 927157, 927173, 927211, 927238, 927413, 927433, 927446, 927512, 927520, 927538, 927566, 927592, 927619, 927665, 927703, 927712, 927934, 928085, 928156, 928171, 928172,
928205, 928208, 928214, 928256, 928275, 928276, 928305, 928358, 928422, 928542, 928586, 928623, 928820, 928844, 928861, 928862, 928875, 928972, 929020, 929064, 929111, 929176, 929216, 929218, 929257,
929273, 929301, 929328, 929408, 929409, 929425, 929450, 929492, 929506, 929564, 929590, 929675, 929682, 929733, 929752, 929758, 929772, 929807, 929883, 929884, 929929, 929976, 930004, 930011, 930035,
930040, 930058, 930075, 930129, 930141, 930144, 930161, 930250, 930261, 930294, 930296, 930322, 930323, 930328, 930329, 930374, 930387, 930400, 930418, 930428, 930445, 930477, 930482, 930518, 930544,
930560, 930628, 930638, 930655, 930659, 930665, 930671, 930679, 930743, 930762, 930767, 930770, 930789, 930790, 930794, 930834, 930885, 930903, 930912, 930960, 930964, 930973, 930983, 931035, 931039,
931052, 931062, 931064, 931066, 931103, 931144, 931186, 931218, 931262, 931308, 931362, 931363, 931400, 931443, 931490, 931500, 931502, 931517, 931582, 931606, 931663, 931690, 931715, 931756, 931826,
931852, 931960, 931984, 932036, 932046, 932058, 932081, 932108, 932140, 932307, 932314, 932329, 932406, 932464, 932470, 932471, 932480, 932493, 932553, 932660, 932701, 932702, 932703, 932706, 932711,
932740, 932747, 932772, 932794, 932856, 932859, 932866, 932901, 932920, 932927, 932929, 932931, 932939, 932966, 932981, 932989, 932998, 933002, 933004, 933048, 933049, 933089, 933171, 933228, 933293,
933315, 933450, 933501, 933503, 933521, 933542, 933611, 933612, 933640, 933646, 933658, 933670, 933722, 933725, 933726, 933740, 933762, 933791, 933817, 933819, 933836, 933901, 933914, 933983, 934018,
934108, 934119, 934180, 934191, 934198, 934199, 934220, 934233, 934302, 934306, 934307, 934316, 934346, 934360, 934369, 934495, 934496, 934600, 934663, 934667, 934699, 934736, 934772, 934878, 934902,
934913, 934932, 934997, 935031, 935058, 935096, 935150, 935222, 935266, 935303, 935315, 935359, 935395, 935396, 935495, 935559, 935562, 935572, 935582, 935685, 935696, 935697, 935864, 935868, 935925,
935946, 935970, 935977, 935986, 936004, 936012, 936212, 936213, 936277, 936283, 936287, 936294, 936326, 936381, 936390, 936456, 936473, 936491, 936516, 936547, 936568, 936569, 936571, 936579, 936658,
936698, 936762, 936781, 936785, 936786, 936794, 936820, 936852, 936864, 936874, 936911, 936961, 936985, 936986, 937010, 937090, 937091, 937123, 937169, 937176, 937184, 937228, 937299, 937471, 937479,
937531, 937553, 937568, 937577, 937683, 937708, 937723, 937740, 937750, 937778, 937809, 937924, 937932, 937948, 937966, 938022, 938054, 938064, 938116, 938119, 938200, 938385, 938432, 938486, 938498,
938506, 938544, 938592, 938662, 938680, 938705, 938727, 938899, 938956, 938990, 939073, 939086, 939103, 939118, 939174, 939182, 939192, 939211, 939212, 939227, 939228, 939229, 939262, 939264, 939270,
939281, 939283, 939290, 939304, 939499, 939543, 939586, 939605, 939607, 939666, 939679, 939840, 939853, 939882, 939883, 939900, 940012, 940065, 940071, 940076, 940090, 940104, 940170, 940275, 940281,
940390, 940570, 940574, 940604, 940610, 940677, 940804, 940884, 941021, 941053, 941071, 941187, 941199, 941313, 941320, 941326, 941329, 941356, 941405, 941410, 941522, 941537, 941545, 941553, 941561,
941568, 941623, 941687, 941736, 941740, 941761, 941827, 941839, 941879, 941972, 941983, 941984, 942024, 942030, 942071, 942103, 942134, 942151, 942245, 942249, 942279, 942368, 942407, 942413, 942451,
942510, 942512, 942536, 942556, 942583, 942596, 942615, 942663, 942694, 942704, 942705, 942719, 942741, 942768, 942769, 942815, 942832, 942841, 942855, 942904, 942910, 942945, 942959, 942962, 943172,
943213, 943255, 943283, 943306, 943323, 943333, 943396, 943574, 943636, 943656, 943718, 943763, 943823, 943830, 943869, 943962, 944003, 944054, 944105, 944125, 944205, 944253, 944275, 944321, 944327,
944383, 944393, 944439, 944508, 944519, 944520, 944521, 944646, 944690, 944715, 944716, 944722, 944727, 944744, 944785, 945048, 945114, 945138, 945158, 945218, 945389, 945395, 945399, 945405, 945441,
945574, 945603, 945666, 945679, 945696, 945842, 945850, 945854, 945872, 946091, 946100, 946190, 946203, 946223, 946418, 946451, 946490, 946584, 946585, 946602, 946651, 946686, 946710, 946766, 946787,
946907, 946921, 946933, 947009, 947025, 947028, 947076, 947117, 947121, 947150, 947151, 947152, 947195, 947222, 947226, 947269, 947291, 947322, 947488, 947553, 947562, 947595, 947612, 947722, 947748,
947763, 947796, 947846, 947847, 947859, 947885, 947898, 947975, 948014, 948045, 948071, 948084, 948095, 948098, 948102, 948104, 948148, 948169, 948195, 948206, 948213, 948265, 948291, 948335, 948377,
948398, 948460, 948499, 948509, 948566, 948643, 948666, 948682, 948744, 948807, 948820, 948824, 948844, 948877, 948893, 948906, 948943, 948998, 949010, 949022, 949042, 949075, 949118, 949167, 949173,
949223, 949229, 949334, 949372, 949407, 949423, 949441, 949517, 949543, 949560, 949566, 949594, 949598, 949647, 949648, 949655, 949712, 949738, 949753, 949772, 949876, 949917, 949924, 949931, 949999,
950045, 950095, 950163, 950176, 950202, 950230, 950261, 950280, 950324, 950372, 950384, 950397, 950416, 950491, 950518, 950519, 950541, 950547, 950645, 950651, 950727, 950840, 950858, 950859, 950924,
950967, 950989, 951075, 951102, 951127, 951140, 951151, 951157, 951178, 951192, 951409, 951548, 951673, 951679, 951712, 951745, 951746, 951803, 951815, 951818, 951828, 951840, 951890, 951916, 951973,
952004, 952006, 952009, 952012, 952035, 952036, 952061, 952066, 952076, 952082, 952086, 952093, 952131, 952137, 952186, 952190, 952205, 952293, 952301, 952326, 952352, 952385, 952414, 952415, 952442,
952450, 952451, 952511, 952512, 952513, 952549, 952585, 952590, 952596, 952600, 952606, 952615, 952620, 952629, 952638

Regulon: 326806 targets
